MapMan bin: Carbohydrate metabolism > plastidial glycolysis > phosphoglycerate mutase
Species: Acer truncatum
Database: MapMan bin assignment (PLAZA 5.0)
Identifier: 3.12.6
Parent bin: Carbohydrate metabolism > plastidial glycolysis

Genes assigned to this bin (2):
- Atru.chr13.1258
- Atru.chr4.141
